Organism: Streptomyces nigrescens. Proteins placed by automatic annotation (unreviewed entries).

Member: valine dehydrogenase (NAD(+)) (EC 1.4.1.23). Genes: vdh_1 (Sliba_07080, A0A640TF07)
  L-valine + NAD(+) + H2O = 3-methyl-2-oxobutanoate + NH4(+) + NADH + H(+) [RHEA:30763]

Pathway: L-valine degradation (amino-acid degradation) in Streptomyces nigrescens.
